Lipid metabolism > phytosterol biosynthesis > phytosterol C4-demethylation complex > scaffold protein component ERG28
Oryza sativa Kitaake, MapMan bin assignment (PLAZA 5.0)

Identifier: 5.5.2.5
Parent bin: Lipid metabolism > phytosterol biosynthesis > phytosterol C4-demethylation complex

Genes assigned to this bin (1):
- OsKitaake12g222400
